RNA processing > messenger ribonucleoparticle (mRNP) export > TREX/THO mRNP trafficking complex > THO subcomplex > component THOC6
Gossypium hirsutum, MapMan bin assignment (PLAZA 5.0)

Identifier: 16.10.1.1.5
Parent bin: RNA processing > messenger ribonucleoparticle (mRNP) export > TREX/THO mRNP trafficking complex > THO subcomplex

Genes assigned to this bin (2):
- Gohir.D06G072500
- Gohir.A06G073600
